Organism: Helianthus annuus
Source: MapMan bin assignment (PLAZA 5.0)

Subunit 1 (2):
HanXRQChr04g0106851 HanXRQChr08g0230641

Subunit 2 (2):
HanXRQChr04g0119821, HanXRQChr06g0183351

MapMan bin: RNA biosynthesis > DNA-dependent RNA polymerase (Pol) complexes > Pol III catalytic components
Identifier: 15.1.3
Parent bin: RNA biosynthesis > DNA-dependent RNA polymerase (Pol) complexes
Child terms with annotated genes: RNA biosynthesis > DNA-dependent RNA polymerase (Pol) complexes > Pol III catalytic components > subunit 1 (2); RNA biosynthesis > DNA-dependent RNA polymerase (Pol) complexes > Pol III catalytic components > subunit 2 (2)
